# Teichoic acid biosynthesis - Idiomarina piscisalsi
KEGG pathway ipi00552
Organism: Idiomarina piscisalsi (Prokaryotes > Bacteria > other Gammaproteobacteria > Idiomarina)
Genes are placed on KEGG's reference pathway by orthology. The organism may not use every step.
Class: Metabolism > Glycan biosynthesis and metabolism

Reactions:
* di-trans,poly-cis-Undecaprenyl diphosphate => di-trans,poly-cis-Undecaprenyl phosphate. di-trans,poly-cis-Undecaprenyl diphosphate + H2O <=> di-trans,poly-cis-Undecaprenyl phosphate + Orthophosphate (R05627, EC 3.6.1.27). Catalysed by undecaprenyl-diphosphatase: CEW91_05570; undecaprenyl-diphosphatase: CEW91_04075.
* UDP-N-acetyl-alpha-D-glucosamine => UDP-2-acetamido-4-dehydro-2,6-dideoxyglucose. UDP-N-acetyl-alpha-D-glucosamine <=> UDP-2-acetamido-4-dehydro-2,6-dideoxyglucose + H2O (R10266, EC 4.2.1.135). Catalysed by UDP-N-acetylglucosamine 4,6-dehydratase: CEW91_09815.
* UDP-D-glucose + 1,2-Diacyl-sn-glycerol => alpha-Glc-DAG. UDP-D-glucose + 1,2-Diacyl-sn-glycerol <=> UDP + alpha-Glc-DAG (R12902, EC 2.4.1.337). Catalysed by 1,2-diacylglycerol 3-alpha-glucosyltransferase: CEW91_11835.
